One subsystem of EMBL GEMs Dietzia alimentaria 72, a genome-scale metabolic model of Dietzia alimentaria 72: 3 reactions and 5 genes.
The model file names no subsystems; reactions are grouped by the subsystem or pathway that their identifiers have in BiGG, VMH, KEGG or MetaCyc, so a group may be only a fragment of its pathway.

1. L-alanine dehydrogenase, EC 1.4.1.1
   L-Alanine + H2O + NAD+ => H+ + NADH + Ammonium + Pyruvate  (cytosol)
   Genes: WP_010541357.1

2. Pyridoxal-5-phosphate synthase
   Glyceraldehyde 3-phosphate + L-Glutamine + Alpha-D-Ribose 5-phosphate => L-Glutamate + H+ + 3 H2O + Phosphate + Pyridoxal 5'-phosphate  (cytosol)
   Genes: WP_010541654.1 and WP_010541656.1

3. Ornithine transacetylase, EC 2.3.1.35
   N2-Acetyl-L-ornithine + L-Glutamate <=> N-Acetyl-L-glutamate + Ornithine  (cytosol)
   Genes: WP_010539546.1 or WP_010540709.1

Genes: WP_010541357.1, WP_010539546.1, WP_010540709.1, WP_010541654.1, WP_010541656.1

Subsystem: Amino Acid Metabolism